Arginine and proline metabolism - Halomonas aestuarii
KEGG pathway hsi00330
Organism: Halomonas aestuarii (Prokaryotes > Bacteria > other Gammaproteobacteria > Halomonas)
Derived from the reference map by orthology, which does not show that the pathway is active here.
Class: Metabolism > Amino acid metabolism

Proline biosynthesis, glutamate => proline (module M00015, complete in this genome)
Step 1: L-Glutamate => L-Glutamyl 5-phosphate. ATP + L-Glutamate <=> ADP + L-Glutamyl 5-phosphate (R00239, EC 2.7.2.11). Catalysed by glutamate 5-kinase: BOX17_09360.
Step 2: L-Glutamyl 5-phosphate => L-Glutamate 5-semialdehyde. L-Glutamate 5-semialdehyde + Orthophosphate + NADP+ <=> L-Glutamyl 5-phosphate + NADPH + H+ (R03313, EC 1.2.1.41). Catalysed by glutamate-5-semialdehyde dehydrogenase: BOX17_13835.
Step 3: L-Glutamate 5-semialdehyde <=> (S)-1-Pyrroline-5-carboxylate. L-Glutamate 5-semialdehyde <=> (S)-1-Pyrroline-5-carboxylate + H2O (R03314). Non-enzymatic.
Step 4: (S)-1-Pyrroline-5-carboxylate <=> L-Proline. L-Proline + NADP+ <=> (S)-1-Pyrroline-5-carboxylate + NADPH + H+ (R01251, EC 1.5.1.2). Catalysed by pyrroline-5-carboxylate reductase: BOX17_08790.

Proline degradation, proline => glutamate (module M00970, complete in this genome)
Step 1: L-Proline => (S)-1-Pyrroline-5-carboxylate. L-Proline + Quinone <=> (S)-1-Pyrroline-5-carboxylate + Hydroquinone (R01253, EC 1.5.5.2). Catalysed by RHH-type transcriptional regulator, proline utilization regulon repressor / proline dehydrogenase / delta 1-pyrroline-5-carboxylate dehydrogenase: BOX17_02420, BOX17_07540.
Step 2: (S)-1-Pyrroline-5-carboxylate <=> L-Glutamate 5-semialdehyde. L-Glutamate 5-semialdehyde <=> (S)-1-Pyrroline-5-carboxylate + H2O (R03314). Non-enzymatic.
Step 3: L-Glutamate 5-semialdehyde => L-Glutamate. L-Glutamate 5-semialdehyde + NADP+ + H2O <=> L-Glutamate + NADPH + H+ (R13148, EC 1.2.1.88). Catalysed by RHH-type transcriptional regulator, proline utilization regulon repressor / proline dehydrogenase / delta 1-pyrroline-5-carboxylate dehydrogenase: BOX17_02420, BOX17_07540.

Arginine succinyltransferase pathway, arginine => glutamate (module M00879, partly present)
Step 1: L-Arginine => N2-Succinyl-L-arginine. Succinyl-CoA + L-Arginine <=> CoA + N2-Succinyl-L-arginine (R00832, EC 2.3.1.109). Catalysed by arginine N-succinyltransferase: BOX17_05220, BOX17_05225.
Step 2: N2-Succinyl-L-arginine => N2-Succinyl-L-ornithine. N2-Succinyl-L-arginine + 2 H2O <=> N2-Succinyl-L-ornithine + CO2 + 2 Ammonia (R04189, EC 3.5.3.23). Catalysed by succinylarginine dihydrolase: BOX17_05210.
Step 3: N2-Succinyl-L-ornithine => N-Succinyl-L-glutamate 5-semialdehyde. Reaction R04217. No gene is listed for this step.
Step 4: N-Succinyl-L-glutamate 5-semialdehyde => N-Succinyl-L-glutamate. N-Succinyl-L-glutamate 5-semialdehyde + NAD+ + H2O <=> N-Succinyl-L-glutamate + NADH + H+ (R05049, EC 1.2.1.71). Catalysed by succinylglutamic semialdehyde dehydrogenase: BOX17_05215.
Step 5: N-Succinyl-L-glutamate => L-Glutamate. N-Succinyl-L-glutamate + H2O <=> L-Glutamate + Succinate (R00411, EC 3.5.1.96). Catalysed by succinylglutamate desuccinylase: BOX17_04640.

GABA biosynthesis, prokaryotes, putrescine => GABA (module M00136, partly present)
Step 1: Putrescine => gamma-L-Glutamylputrescine. Reaction R07414. No gene is listed for this step.
Step 2: gamma-L-Glutamylputrescine => gamma-Glutamyl-gamma-aminobutyraldehyde. gamma-L-Glutamylputrescine + H2O + Oxygen <=> gamma-Glutamyl-gamma-aminobutyraldehyde + Ammonia + Hydrogen peroxide (R07415, EC 1.4.3.-). Catalysed by gamma-glutamylputrescine oxidase: BOX17_02110, BOX17_02140.
Step 3: gamma-Glutamyl-gamma-aminobutyraldehyde => 4-(L-gamma-Glutamylamino)butanoate. gamma-Glutamyl-gamma-aminobutyraldehyde + NAD+ + H2O <=> 4-(L-gamma-Glutamylamino)butanoate + NADH + H+ (R07417, EC 1.2.1.99). Catalysed by 4-(gamma-glutamylamino)butanal dehydrogenase: BOX17_05715. Alternatively: gamma-Glutamyl-gamma-aminobutyraldehyde + NADP+ + H2O <=> 4-(L-gamma-Glutamylamino)butanoate + NADPH + H+ (R07418, EC 1.2.1.99). Catalysed by 4-(gamma-glutamylamino)butanal dehydrogenase: BOX17_05715.
Step 4: 4-(L-gamma-Glutamylamino)butanoate => 4-Aminobutanoate. Reaction R07419. No gene is listed for this step.

Further reactions
L-Arginine => Agmatine. L-Arginine <=> Agmatine + CO2 (R00566, EC 4.1.1.19). Catalysed by arginine decarboxylase: BOX17_06185.
N4-Acetylaminobutanal => 4-Acetamidobutanoate. N4-Acetylaminobutanal + NAD+ + H2O <=> 4-Acetamidobutanoate + NADH + H+ (R05050, EC 1.2.1.3). Catalysed by aldehyde dehydrogenase (NAD+): BOX17_07320.
(S)-1-Pyrroline-5-carboxylate <=> L-Proline. L-Proline + NAD+ <=> (S)-1-Pyrroline-5-carboxylate + NADH + H+ (R01248, EC 1.5.1.2). Catalysed by pyrroline-5-carboxylate reductase: BOX17_08790.
Octopine => L-Arginine. Octopine + H2O + Acceptor <=> L-Arginine + Pyruvate + Reduced acceptor (R12707). Catalysed by octopine oxidase subunit A: BOX17_09300; octopine oxidase subunit B: BOX17_09310.
4-Guanidinobutanal => 4-Guanidinobutanoate. 4-Guanidinobutanal + NAD+ + H2O <=> 4-Guanidinobutanoate + NADH + H+ (R03177, EC 1.2.1.54). Catalysed by 4-guanidinobutyraldehyde dehydrogenase / NAD-dependent aldehyde dehydrogenase: BOX17_02020.
Agmatine => N-Carbamoylputrescine. Agmatine + H2O <=> N-Carbamoylputrescine + Ammonia (R01416, EC 3.5.3.12). Catalysed by agmatine deiminase: BOX17_05735.
N-Carbamoylputrescine => Putrescine. N-Carbamoylputrescine + H2O <=> Putrescine + CO2 + Ammonia (R01152, EC 3.5.1.53). Catalysed by N-carbamoylputrescine amidase: BOX17_01660, BOX17_16145.
4-Aminobutyraldehyde => 4-Aminobutanoate. 4-Aminobutyraldehyde + NADP+ + H2O <=> 4-Aminobutanoate + NADPH + H+ (R01986, EC 1.2.1.3). Catalysed by aldehyde dehydrogenase (NAD+): BOX17_07320.
4-Aminobutyraldehyde => 4-Aminobutanoate. 4-Aminobutyraldehyde + NAD+ + H2O <=> 4-Aminobutanoate + NADH + H+ (R02549, EC 1.2.1.3, 1.2.1.-). Catalysed by aldehyde dehydrogenase (NAD+): BOX17_07320; 4-guanidinobutyraldehyde dehydrogenase / NAD-dependent aldehyde dehydrogenase: BOX17_02020.
Putrescine => N-Acetylputrescine. Acetyl-CoA + Putrescine <=> CoA + N-Acetylputrescine (R01154, EC 2.3.1.57). Catalysed by diamine N-acetyltransferase: BOX17_02570.
Putrescine => 4-Aminobutyraldehyde. Putrescine + Pyruvate <=> 4-Aminobutyraldehyde + L-Alanine (R08714, EC 2.6.1.113). Catalysed by putrescine---pyruvate transaminase: BOX17_02025.
Carboxyspermidine => Spermidine. Carboxyspermidine <=> Spermidine + CO2 (R09081, EC 4.1.1.96). Catalysed by carboxynorspermidine decarboxylase: BOX17_08495.
Creatinine <=> Creatine. Creatinine + H2O <=> Creatine (R01884, EC 3.5.2.10). Catalysed by creatinine amidohydrolase: BOX17_06895, BOX17_12175.
Creatinine => N-Methylhydantoin. Creatinine + H2O <=> N-Methylhydantoin + Ammonia (R02922, EC 3.5.4.21). Catalysed by cytosine/creatinine deaminase: BOX17_02555.
L-Glutamate 5-semialdehyde => L-Glutamate. L-Glutamate 5-semialdehyde + NAD+ + H2O <=> L-Glutamate + NADH + H+ (R00245, EC 1.2.1.88). Catalysed by RHH-type transcriptional regulator, proline utilization regulon repressor / proline dehydrogenase / delta 1-pyrroline-5-carboxylate dehydrogenase: BOX17_02420, BOX17_07540.
(S)-1-Pyrroline-5-carboxylate => L-Glutamate. (S)-1-Pyrroline-5-carboxylate + NAD+ + 2 H2O <=> L-Glutamate + NADH + H+ (R00707, EC 1.2.1.88). Catalysed by RHH-type transcriptional regulator, proline utilization regulon repressor / proline dehydrogenase / delta 1-pyrroline-5-carboxylate dehydrogenase: BOX17_02420, BOX17_07540.
L-1-Pyrroline-3-hydroxy-5-carboxylate => Hydroxyproline. Hydroxyproline + NAD+ <=> L-1-Pyrroline-3-hydroxy-5-carboxylate + NADH + H+ (R03291, EC 1.5.1.2). Catalysed by pyrroline-5-carboxylate reductase: BOX17_08790.
L-1-Pyrroline-3-hydroxy-5-carboxylate => Hydroxyproline. Hydroxyproline + NADP+ <=> L-1-Pyrroline-3-hydroxy-5-carboxylate + NADPH + H+ (R03293, EC 1.5.1.2). Catalysed by pyrroline-5-carboxylate reductase: BOX17_08790.
L-4-Hydroxyglutamate semialdehyde => L-erythro-4-Hydroxyglutamate. L-erythro-4-Hydroxyglutamate + NADH + H+ <=> L-4-Hydroxyglutamate semialdehyde + NAD+ + H2O (R05051, EC 1.2.1.88). Catalysed by RHH-type transcriptional regulator, proline utilization regulon repressor / proline dehydrogenase / delta 1-pyrroline-5-carboxylate dehydrogenase: BOX17_02420, BOX17_07540.
L-erythro-4-Hydroxyglutamate => (4R)-4-Hydroxy-2-oxoglutarate. L-erythro-4-Hydroxyglutamate + 2-Oxoglutarate <=> (4R)-4-Hydroxy-2-oxoglutarate + L-Glutamate (R05052, EC 2.6.1.1). Catalysed by aspartate aminotransferase: BOX17_14155.
L-1-Pyrroline-3-hydroxy-5-carboxylate => L-erythro-4-Hydroxyglutamate. L-1-Pyrroline-3-hydroxy-5-carboxylate + NAD+ + 2 H2O <=> L-erythro-4-Hydroxyglutamate + NADH + H+ (R04444, EC 1.2.1.88). Catalysed by RHH-type transcriptional regulator, proline utilization regulon repressor / proline dehydrogenase / delta 1-pyrroline-5-carboxylate dehydrogenase: BOX17_02420, BOX17_07540.
L-1-Pyrroline-3-hydroxy-5-carboxylate => L-erythro-4-Hydroxyglutamate. L-1-Pyrroline-3-hydroxy-5-carboxylate + NADP+ + 2 H2O <=> L-erythro-4-Hydroxyglutamate + NADPH + H+ (R04445, EC 1.2.1.88). Catalysed by RHH-type transcriptional regulator, proline utilization regulon repressor / proline dehydrogenase / delta 1-pyrroline-5-carboxylate dehydrogenase: BOX17_02420, BOX17_07540.
trans-3-Hydroxy-L-proline => 1-Pyrroline-2-carboxylate. trans-3-Hydroxy-L-proline <=> 1-Pyrroline-2-carboxylate + H2O (R04374, EC 4.2.1.77). Catalysed by trans-L-3-hydroxyproline dehydratase: BOX17_00455.
Carboxynorspermidine => Norspermidine. Carboxynorspermidine <=> Norspermidine + CO2 (R09082, EC 4.1.1.96). Catalysed by carboxynorspermidine decarboxylase: BOX17_08495.
cis-3-Hydroxy-L-proline => 1-Pyrroline-2-carboxylate. cis-3-Hydroxy-L-proline <=> 1-Pyrroline-2-carboxylate + H2O (R11625, EC 4.2.1.171). Catalysed by cis-L-3-hydroxyproline dehydratase: BOX17_15820.

Modules complete in this genome
Proline biosynthesis, glutamate => proline (M00015)
Proline degradation, proline => glutamate (M00970)
